L-serine biosynthesis in Nocardia amikacinitolerans

Class: Amino-acid biosynthesis. Proteins placed by automatic annotation (unreviewed entries).

Sub-pathway: L-serine from 3-phospho-D-glycerate
Step 1 of 3: phosphoglycerate dehydrogenase (EC 1.1.1.95); 2-oxoglutarate reductase (EC 1.1.1.399). Genes: SAMN04244553_5452 (A0A285LU93)
  (2R)-3-phosphoglycerate + NAD(+) = 3-phosphooxypyruvate + NADH + H(+) [RHEA:12641]
  (R)-2-hydroxyglutarate + NAD(+) = 2-oxoglutarate + NADH + H(+) [RHEA:49612]
Step 2 of 3: phosphoserine transaminase (EC 2.6.1.52). Genes: serC (SAMN04244553_4740, A0A285LSB0)
  O-phospho-L-serine + 2-oxoglutarate = 3-phosphooxypyruvate + L-glutamate [RHEA:14329]
  4-(phosphooxy)-L-threonine + 2-oxoglutarate = (R)-3-hydroxy-2-oxo-4-phosphooxybutanoate + L-glutamate [RHEA:16573]
Step 3 of 3: phosphoserine phosphatase (EC 3.1.3.3). Genes: SAMN04244553_5321 (A0A285LTV0)
  O-phospho-L-serine + H2O = L-serine + phosphate [RHEA:21208]
  O-phospho-D-serine + H2O = D-serine + phosphate [RHEA:24873]
